A KEGG organism pathway
Organism: Proteus mirabilis BB2000 (Prokaryotes > Bacteria > Enterobacteria > Proteus)
Genes are placed on KEGG's reference pathway by orthology. The organism may not use every step.

[Reaction sequence 1]
1) beta-D-Glucose 6-phosphate => D-Glucono-1,5-lactone 6-phosphate. beta-D-Glucose 6-phosphate + NADP+ <=> D-Glucono-1,5-lactone 6-phosphate + NADPH + H+ (R02736, EC 1.1.1.363, 1.1.1.49). Catalysed by glucose-6-phosphate 1-dehydrogenase: zwf (BB2000_1163). Alternatively: beta-D-Glucose 6-phosphate + NAD+ <=> D-Glucono-1,5-lactone 6-phosphate + NADH + H+ (R10907, EC 1.1.1.363). Catalysed by glucose-6-phosphate 1-dehydrogenase: zwf.
2) D-Glucono-1,5-lactone 6-phosphate => 6-Phospho-D-gluconate. D-Glucono-1,5-lactone 6-phosphate + H2O <=> 6-Phospho-D-gluconate (R02035, EC 3.1.1.31). Catalysed by 6-phosphogluconolactonase: pgl (BB2000_0677).
3) 6-Phospho-D-gluconate => D-Ribulose 5-phosphate. 6-Phospho-D-gluconate + NADP+ <=> D-Ribulose 5-phosphate + CO2 + NADPH + H+ (R01528, EC 1.1.1.44). Catalysed by 6-phosphogluconate dehydrogenase: gnd (BB2000_0726). Alternatively: 6-Phospho-D-gluconate + NAD+ <=> D-Ribulose 5-phosphate + CO2 + NADH + H+ (R10221, EC 1.1.1.343). Catalysed by 6-phosphogluconate dehydrogenase: gnd.
4) D-Ribulose 5-phosphate <=> D-Xylulose 5-phosphate (R01529, EC 5.1.3.1). Catalysed by ribulose-phosphate 3-epimerase: rpe (BB2000_3046).
5) From the product of step 3: D-Ribulose 5-phosphate <=> D-Ribose 5-phosphate. D-Ribose 5-phosphate <=> D-Ribulose 5-phosphate (R01056, EC 5.3.1.6). Catalysed by ribose 5-phosphate isomerase A: rpiA (BB2000_2104); ribose 5-phosphate isomerase B: rpiB (BB2000_2595).
6) D-Ribose 5-phosphate + D-Xylulose 5-phosphate <=> Sedoheptulose 7-phosphate + D-Glyceraldehyde 3-phosphate. Sedoheptulose 7-phosphate + D-Glyceraldehyde 3-phosphate <=> D-Ribose 5-phosphate + D-Xylulose 5-phosphate (R01641, EC 2.2.1.1). Catalysed by transketolase: tktA (BB2000_0391).
7) Sedoheptulose 7-phosphate + D-Glyceraldehyde 3-phosphate <=> D-Erythrose 4-phosphate + D-Fructose 6-phosphate (R08575, EC 2.2.1.2). Catalysed by transaldolase: talB (BB2000_0170).
8) D-Erythrose 4-phosphate + D-Xylulose 5-phosphate <=> D-Fructose 6-phosphate + D-Glyceraldehyde 3-phosphate. D-Fructose 6-phosphate + D-Glyceraldehyde 3-phosphate <=> D-Erythrose 4-phosphate + D-Xylulose 5-phosphate (R01067, EC 2.2.1.1). Catalysed by transketolase: tktA.
9) D-Fructose 6-phosphate <=> alpha-D-Glucose 6-phosphate. alpha-D-Glucose 6-phosphate <=> D-Fructose 6-phosphate (R13199, EC 5.3.1.9). Catalysed by glucose-6-phosphate isomerase: pgi (BB2000_2759).
10) alpha-D-Glucose 6-phosphate <=> beta-D-Glucose 6-phosphate (R02739, EC 5.3.1.9). Catalysed by glucose-6-phosphate isomerase: pgi.

[Reaction sequence 2]
1) beta-D-Glucose 6-phosphate => D-Glucono-1,5-lactone 6-phosphate. Reaction R02736 (zwf), as in step 1 of reaction sequence 1.
2) D-Glucono-1,5-lactone 6-phosphate => 6-Phospho-D-gluconate. Reaction R02035 (pgl), as in step 2 of reaction sequence 1.
3) 6-Phospho-D-gluconate => 2-Dehydro-3-deoxy-6-phospho-D-gluconate. 6-Phospho-D-gluconate <=> 2-Dehydro-3-deoxy-6-phospho-D-gluconate + H2O (R02036, EC 4.2.1.12). Catalysed by phosphogluconate dehydratase: edd (BB2000_2765).
4) 2-Dehydro-3-deoxy-6-phospho-D-gluconate <=> D-Glyceraldehyde 3-phosphate + Pyruvate (R05605, EC 4.1.2.14). Catalysed by 2-dehydro-3-deoxyphosphogluconate aldolase / (4S)-4-hydroxy-2-oxoglutarate aldolase: eda (BB2000_2220), eda (BB2000_2766).

[Reaction sequence 3 (genes listed for only part of it)]
1) D-Ribulose 5-phosphate + Formaldehyde <=> D-arabino-Hex-3-ulose 6-phosphate. Reaction R05338. No gene is listed for this step.
2) D-arabino-Hex-3-ulose 6-phosphate <=> D-Fructose 6-phosphate. Reaction R05339. No gene is listed for this step.
3) D-Fructose 6-phosphate => D-Fructose 1,6-bisphosphate. ATP + D-Fructose 6-phosphate <=> ADP + D-Fructose 1,6-bisphosphate (R00756, EC 2.7.1.11). Catalysed by 6-phosphofructokinase 1: pfkA (BB2000_3221).
4) D-Fructose 1,6-bisphosphate <=> D-Glyceraldehyde 3-phosphate. D-Fructose 1,6-bisphosphate <=> Glycerone phosphate + D-Glyceraldehyde 3-phosphate (R01068, EC 4.1.2.13). Catalysed by fructose-bisphosphate aldolase, class II: fbaA (BB2000_0394); fructose-bisphosphate aldolase, class I: fbaB (BB2000_1680).

[Further reactions]
  D-Ribose 5-phosphate <=> 5-Phospho-alpha-D-ribose 1-diphosphate. ATP + D-Ribose 5-phosphate <=> AMP + 5-Phospho-alpha-D-ribose 1-diphosphate (R01049, EC 2.7.6.1). Catalysed by ribose-phosphate pyrophosphokinase: prsA (BB2000_1120).
  2-Dehydro-3-deoxy-D-gluconate => 2-Dehydro-3-deoxy-6-phospho-D-gluconate. ATP + 2-Dehydro-3-deoxy-D-gluconate <=> ADP + 2-Dehydro-3-deoxy-6-phospho-D-gluconate (R01541, EC 2.7.1.45). Catalysed by 2-dehydro-3-deoxygluconokinase: kdgK (BB2000_2219).
  D-Fructose 1,6-bisphosphate => D-Fructose 6-phosphate. D-Fructose 1,6-bisphosphate + H2O <=> D-Fructose 6-phosphate + Orthophosphate (R00762, EC 3.1.3.11). Catalysed by fructose-1,6-bisphosphatase II: glpX (BB2000_1566); fructose-1,6-bisphosphatase I: fbp (BB2000_3437).
  alpha-D-Glucose 6-phosphate <=> beta-D-Fructose 6-phosphate (R02740, EC 5.3.1.9). Catalysed by glucose-6-phosphate isomerase: pgi.
  D-Gluconic acid => 6-Phospho-D-gluconate. ATP + D-Gluconic acid <=> ADP + 6-Phospho-D-gluconate (R01737, EC 2.7.1.12). Catalysed by gluconokinase: gntK (BB2000_2673).
  D-Gluconic acid <=> 2-Keto-D-gluconic acid. D-Gluconic acid + NADP+ <=> 2-Keto-D-gluconic acid + NADPH + H+ (R01739, EC 1.1.1.215). Catalysed by glyoxylate/hydroxypyruvate/2-ketogluconate reductase: tkrA (BB2000_2063).
  D-Ribose <=> D-Ribose 5-phosphate. ATP + D-Ribose <=> ADP + D-Ribose 5-phosphate (R01051, EC 2.7.1.15). Catalysed by ribokinase: rbsK (BB2000_0248), BB2000_1246, BB2000_1570, rbsK (BB2000_3064), deoK (BB2000_3517).
  alpha-D-Ribose 1-phosphate <=> D-Ribose 5-phosphate (R01057, EC 5.4.2.2, 5.4.2.7). Catalysed by phosphoglucomutase: pgm (BB2000_0618); phosphopentomutase: deoB (BB2000_2551).
  beta-D-Glucose <=> D-Glucono-1,5-lactone. beta-D-Glucose + NAD+ <=> D-Glucono-1,5-lactone + NADH + H+ (R01520, EC 1.1.1.47). Catalysed by glucose 1-dehydrogenase: BB2000_1576.
  beta-D-Glucose <=> D-Glucono-1,5-lactone. beta-D-Glucose + NADP+ <=> D-Glucono-1,5-lactone + NADPH + H+ (R01521, EC 1.1.1.47). Catalysed by glucose 1-dehydrogenase: BB2000_1576.
  2-Deoxy-D-ribose 1-phosphate <=> 2-Deoxy-D-ribose 5-phosphate (R02749, EC 5.4.2.7). Catalysed by phosphopentomutase: deoB.
  2-Deoxy-D-ribose 5-phosphate <=> D-Glyceraldehyde 3-phosphate. 2-Deoxy-D-ribose 5-phosphate <=> D-Glyceraldehyde 3-phosphate + Acetaldehyde (R01066, EC 4.1.2.4). Catalysed by deoxyribose-phosphate aldolase: deoC (BB2000_2553), deoC (BB2000_3516).
  Deoxyribose <=> 2-Deoxy-D-ribose 5-phosphate. 2-Deoxy-D-ribose 5-phosphate + ADP <=> Deoxyribose + ATP (R02750, EC 2.7.1.15, 2.7.1.229). Catalysed by ribokinase: rbsK, BB2000_1246, BB2000_1570, deoK.
  D-Glucose => D-Glucono-1,5-lactone. D-Glucose + Ubiquinone <=> D-Glucono-1,5-lactone + Ubiquinol (R06620, EC 1.1.5.2). Catalysed by quinoprotein glucose dehydrogenase: gcd (BB2000_1880).

Name of this pathway: Pentose phosphate pathway - Proteus mirabilis BB2000
KEGG pathway pmib00030
Class: Metabolism > Carbohydrate metabolism

[Modules complete in this genome]
  Pentose phosphate pathway (Pentose phosphate cycle) (M00004)
  PRPP biosynthesis, ribose-5P => PRPP (M00005)
  Pentose phosphate pathway, oxidative phase, glucose-6P => ribulose-5P (M00006)
  Pentose phosphate pathway, non-oxidative phase, fructose-6P => ribose-5P (M00007)
  Entner-Doudoroff pathway, glucose-6P => glyceraldehyde-3P + pyruvate (M00008)
